One subsystem of Path2Models BMID000000140419, a genome-scale metabolic model of Phaeodactylum tricornutum (strain CCAP 1055/1): 1 reaction and 1 gene.
The model assigns no subsystems; reactions are grouped by the KEGG pathway of their KEGG reaction, so a group may be only a fragment of its pathway. Arrows are two-way because the pipeline did not curate directions.

1. Urea amidohydrolase, EC 3.5.1.5
   2 H(+) + urea + H2O <-> CO(2) + 2 NH4(+)  (intracellular)
   Genes: PHATRDRAFT_29702

Subsystem: Atrazine degradation